One subsystem of 38626 (GEMsforTrophicLevels), a genome-scale metabolic model of Phascolarctos cinereus: 64 reactions and 6 genes.

1. HMR_0154, EC 3.1.2.2
   H2O + propanoyl-CoA -> CoA + H+ + propanoate  (cytosol)
   Genes: ACOT9 or BAAT or ENSPCIG00000024095 or LOC110208356 or ACOT7
   Evidence: PMID 11013297

2. HMR_0189, EC 3.1.2.2
   H2O + lauroyl-CoA -> CoA + H+ + lauric acid  (cytosol)
   Genes: BAAT or ENSPCIG00000024095 or LOC110208356 or ACOT7

3. Palmitoyl Coenzyme A Hydrolase, EC 3.1.2.2
   H2O + tridecanoyl-CoA -> CoA + H+ + tridecylic acid  (cytosol)
   Genes: BAAT or ENSPCIG00000024095 or LOC110208356 or ACOT7

4. HMR_0197, EC 3.1.2.2
   H2O + myristoyl-CoA -> CoA + H+ + myristic acid  (cytosol)
   Genes: BAAT or ENSPCIG00000024095 or LOC110208356 or ACOT7

5. Palmitoyl Coenzyme A Hydrolase, EC 3.1.2.2
   (9E)-tetradecenoyl-CoA + H2O -> (9E)-tetradecenoic acid + CoA + H+  (cytosol)
   Genes: BAAT or ENSPCIG00000024095 or LOC110208356 or ACOT7

6. Palmitoyl Coenzyme A Hydrolase, EC 3.1.2.2
   (7Z)-tetradecenoyl-CoA + H2O -> (7Z)-tetradecenoic acid + CoA + H+  (cytosol)
   Genes: BAAT or ENSPCIG00000024095 or LOC110208356 or ACOT7

7. Palmitoyl Coenzyme A Hydrolase, EC 3.1.2.2
   5-tetradecenoyl-CoA + H2O -> CoA + H+ + physeteric acid  (cytosol)
   Genes: BAAT or ENSPCIG00000024095 or LOC110208356 or ACOT7

8. Palmitoyl Coenzyme A Hydrolase, EC 3.1.2.2
   H2O + pentadecanoyl-CoA -> CoA + H+ + pentadecylic acid  (cytosol)
   Genes: BAAT or ENSPCIG00000024095 or LOC110208356 or ACOT7

9. HMR_0223, EC 3.1.2.2
   H2O + palmitoyl-CoA -> CoA + H+ + palmitate  (cytosol)
   Genes: BAAT or ENSPCIG00000024095 or LOC110208356 or ACOT7

10. HMR_0230, EC 3.1.2.2
   H2O + palmitoleoyl-CoA -> CoA + H+ + palmitolate  (cytosol)
   Genes: BAAT or ENSPCIG00000024095 or LOC110208356 or ACOT7

11. Palmitoyl Coenzyme A Hydrolase, EC 3.1.2.2
   7-hexadecenoyl-CoA + H2O -> 7-palmitoleic acid + CoA + H+  (cytosol)
   Genes: BAAT or ENSPCIG00000024095 or LOC110208356 or ACOT7

12. Palmitoyl Coenzyme A Hydrolase, EC 3.1.2.2
   H2O + heptadecanoyl-CoA -> CoA + H+ + margaric acid  (cytosol)
   Genes: BAAT or ENSPCIG00000024095 or LOC110208356 or ACOT7

13. Palmitoyl Coenzyme A Hydrolase, EC 3.1.2.2
   (10Z)-heptadecenoyl-CoA + H2O -> (10Z)-heptadecenoic acid + CoA + H+  (cytosol)
   Genes: BAAT or ENSPCIG00000024095 or LOC110208356 or ACOT7

14. Palmitoyl Coenzyme A Hydrolase, EC 3.1.2.2
   9-heptadecenoyl-CoA + H2O -> 9-heptadecylenic acid + CoA + H+  (cytosol)
   Genes: BAAT or ENSPCIG00000024095 or LOC110208356 or ACOT7

15. HMR_0250, EC 3.1.2.2
   H2O + stearoyl-CoA -> CoA + H+ + stearate  (cytosol)
   Genes: BAAT or ENSPCIG00000024095 or LOC110208356 or ACOT7
   Evidence: PMID 10092594, 9153233, 16103133, 16940157, 10578051

16. Palmitoyl Coenzyme A Hydrolase, EC 3.1.2.2
   (13Z)-octadecenoyl-CoA + H2O -> (13Z)-octadecenoic acid + CoA + H+  (cytosol)
   Genes: BAAT or ENSPCIG00000024095 or LOC110208356 or ACOT7

17. Palmitoyl Coenzyme A Hydrolase, EC 3.1.2.2
   cis-vaccenoyl-CoA + H2O -> cis-vaccenic acid + CoA + H+  (cytosol)
   Genes: BAAT or ENSPCIG00000024095 or LOC110208356 or ACOT7

18. HMR_0264, EC 3.1.2.2
   H2O + oleoyl-CoA -> CoA + H+ + oleate  (cytosol)
   Genes: BAAT or ENSPCIG00000024095 or LOC110208356 or ACOT7

19. Palmitoyl Coenzyme A Hydrolase, EC 3.1.2.2
   (9E)-octadecenoyl-CoA + H2O -> CoA + elaidate + H+  (cytosol)
   Genes: BAAT or ENSPCIG00000024095 or LOC110208356 or ACOT7

20. Palmitoyl Coenzyme A Hydrolase, EC 3.1.2.2
   (7Z)-octadecenoyl-CoA + H2O -> (7Z)-octadecenoic acid + CoA + H+  (cytosol)
   Genes: BAAT or ENSPCIG00000024095 or LOC110208356 or ACOT7

21. Palmitoyl Coenzyme A Hydrolase, EC 3.1.2.2
   (6Z,9Z)-octadecadienoyl-CoA + H2O -> (6Z,9Z)-octadecadienoic acid + CoA + H+  (cytosol)
   Genes: BAAT or ENSPCIG00000024095 or LOC110208356 or ACOT7

22. Palmitoyl Coenzyme A Hydrolase, EC 3.1.2.2
   H2O + nonadecanoyl-CoA -> CoA + H+ + nonadecylic acid  (cytosol)
   Genes: BAAT or ENSPCIG00000024095 or LOC110208356 or ACOT7

23. HMR_0284, EC 3.1.2.2
   eicosanoyl-CoA + H2O -> CoA + eicosanoate + H+  (cytosol)
   Genes: BAAT or ENSPCIG00000024095 or LOC110208356 or ACOT7
   Evidence: PMID 10092594, 9153233, 16103133, 16940157, 10578051

24. Palmitoyl Coenzyme A Hydrolase, EC 3.1.2.2
   (13Z)-eicosenoyl-CoA + H2O -> (13Z)-eicosenoic acid + CoA + H+  (cytosol)
   Genes: BAAT or ENSPCIG00000024095 or LOC110208356 or ACOT7

25. HMR_0294, EC 3.1.2.2
   (11Z)-eicosenoyl-CoA + H2O -> cis-gondoic acid + CoA + H+  (cytosol)
   Genes: BAAT or ENSPCIG00000024095 or LOC110208356 or ACOT7

26. Palmitoyl Coenzyme A Hydrolase, EC 3.1.2.2
   9-eicosenoyl-CoA + H2O -> 9-eicosenoic acid + CoA + H+  (cytosol)
   Genes: BAAT or ENSPCIG00000024095 or LOC110208356 or ACOT7

27. Palmitoyl Coenzyme A Hydrolase, EC 3.1.2.2
   (8Z,11Z)-eicosadienoyl-CoA + H2O -> 8,11-eicosadienoic acid + CoA + H+  (cytosol)
   Genes: BAAT or ENSPCIG00000024095 or LOC110208356 or ACOT7

28. Palmitoyl Coenzyme A Hydrolase, EC 3.1.2.2
   (5Z,8Z,11Z)-eicosatrienoyl-CoA + H2O -> CoA + H+ + mead acid  (cytosol)
   Genes: BAAT or ENSPCIG00000024095 or LOC110208356 or ACOT7

29. Palmitoyl Coenzyme A Hydrolase, EC 3.1.2.2
   H2O + heneicosanoyl-CoA -> CoA + H+ + henicosanoic acid  (cytosol)
   Genes: BAAT or ENSPCIG00000024095 or LOC110208356 or ACOT7

30. HMR_0314, EC 3.1.2.2
   docosanoyl-CoA + H2O -> behenic acid + CoA + H+  (cytosol)
   Genes: BAAT or ENSPCIG00000024095 or LOC110208356 or ACOT7
   Evidence: PMID 10092594, 9153233, 16103133, 16940157, 10578051

31. HMR_0320, EC 3.1.2.2
   (13Z)-docosenoyl-CoA + H2O -> cis-erucic acid + CoA + H+  (cytosol)
   Genes: BAAT or ENSPCIG00000024095 or LOC110208356 or ACOT7

32. Palmitoyl Coenzyme A Hydrolase, EC 3.1.2.2
   (11Z)-docosenoyl-CoA + H2O -> cis-cetoleic acid + CoA + H+  (cytosol)
   Genes: BAAT or ENSPCIG00000024095 or LOC110208356 or ACOT7

33. Palmitoyl Coenzyme A Hydrolase, EC 3.1.2.2
   H2O + tricosanoyl-CoA -> CoA + H+ + tricosanoic acid  (cytosol)
   Genes: BAAT or ENSPCIG00000024095 or LOC110208356 or ACOT7

34. HMR_0332, EC 3.1.2.2
   H2O + tetracosanoyl-CoA -> CoA + H+ + lignocerate  (cytosol)
   Genes: BAAT or ENSPCIG00000024095 or LOC110208356 or ACOT7
   Evidence: PMID 10092594, 9153233, 16103133, 16940157, 10578051

35. HMR_0338, EC 3.1.2.2
   (15Z)-tetracosenoyl-CoA + H2O -> CoA + H+ + nervonic acid  (cytosol)
   Genes: BAAT or ENSPCIG00000024095 or LOC110208356 or ACOT7

36. HMR_0342, EC 3.1.2.2
   H2O + hexacosanoyl-CoA -> cerotic acid + CoA + H+  (cytosol)
   Genes: BAAT or ENSPCIG00000024095 or LOC110208356 or ACOT7

37. Palmitoyl Coenzyme A Hydrolase, EC 3.1.2.2
   H2O + hexacosenoyl-CoA -> CoA + H+ + ximenic acid  (cytosol)
   Genes: BAAT or ENSPCIG00000024095 or LOC110208356 or ACOT7

38. HMR_0350, EC 3.1.2.2
   H2O + linolenoyl-CoA -> CoA + H+ + linolenate  (cytosol)
   Genes: BAAT or ENSPCIG00000024095 or LOC110208356 or ACOT7

39. Palmitoyl Coenzyme A Hydrolase, EC 3.1.2.2
   (6Z,9Z,12Z,15Z)-octadecatetraenoyl-CoA + H2O -> CoA + H+ + stearidonic acid  (cytosol)
   Genes: BAAT or ENSPCIG00000024095 or LOC110208356 or ACOT7

40. Palmitoyl Coenzyme A Hydrolase, EC 3.1.2.2
   (8Z,11Z,14Z,17Z)-eicosatetraenoyl-CoA + H2O -> CoA + H+ + omega-3-arachidonic acid  (cytosol)
   Genes: BAAT or ENSPCIG00000024095 or LOC110208356 or ACOT7

41. Palmitoyl Coenzyme A Hydrolase, EC 3.1.2.2
   (5Z,8Z,11Z,14Z,17Z)-eicosapentaenoyl-CoA + H2O -> CoA + EPA + H+  (cytosol)
   Genes: BAAT or ENSPCIG00000024095 or LOC110208356 or ACOT7

42. Palmitoyl Coenzyme A Hydrolase, EC 3.1.2.2
   (7Z,10Z,13Z,16Z,19Z)-docosapentaenoyl-CoA + H2O -> CoA + DPA + H+  (cytosol)
   Genes: BAAT or ENSPCIG00000024095 or LOC110208356 or ACOT7

43. Palmitoyl Coenzyme A Hydrolase, EC 3.1.2.2
   (9Z,12Z,15Z,18Z,21Z)-tetracosapentaenoyl-CoA + H2O -> (9Z,12Z,15Z,18Z,21Z)-TPA + CoA + H+  (cytosol)
   Genes: BAAT or ENSPCIG00000024095 or LOC110208356 or ACOT7

44. Palmitoyl Coenzyme A Hydrolase, EC 3.1.2.2
   (6Z,9Z,12Z,15Z,18Z,21Z)-tetracosahexaenoyl-CoA + H2O -> (6Z,9Z,12Z,15Z,18Z,21Z)-THA + CoA + H+  (cytosol)
   Genes: BAAT or ENSPCIG00000024095 or LOC110208356 or ACOT7

45. Palmitoyl Coenzyme A Hydrolase, EC 3.1.2.2
   (4Z,7Z,10Z,13Z,16Z,19Z)-docosahexaenoyl-CoA + H2O -> CoA + DHA + H+  (cytosol)
   Genes: BAAT or ENSPCIG00000024095 or LOC110208356 or ACOT7

46. Palmitoyl Coenzyme A Hydrolase, EC 3.1.2.2
   (11Z,14Z,17Z)-eicosatrienoyl-CoA + H2O -> (11Z,14Z,17Z)-eicosatrienoic acid + CoA + H+  (cytosol)
   Genes: BAAT or ENSPCIG00000024095 or LOC110208356 or ACOT7

47. Palmitoyl Coenzyme A Hydrolase, EC 3.1.2.2
   13,16,19-docosatrienoyl-CoA + H2O -> 13,16,19-docosatrienoic acid + CoA + H+  (cytosol)
   Genes: BAAT or ENSPCIG00000024095 or LOC110208356 or ACOT7

48. Palmitoyl Coenzyme A Hydrolase, EC 3.1.2.2
   10,13,16,19-docosatetraenoyl-CoA + H2O -> 10,13,16,19-docosatetraenoic acid + CoA + H+  (cytosol)
   Genes: BAAT or ENSPCIG00000024095 or LOC110208356 or ACOT7

49. Palmitoyl Coenzyme A Hydrolase, EC 3.1.2.2
   12,15,18,21-tetracosatetraenoyl-CoA + H2O -> 12,15,18,21-tetracosatetraenoic acid + CoA + H+  (cytosol)
   Genes: BAAT or ENSPCIG00000024095 or LOC110208356 or ACOT7

50. HMR_0398, EC 3.1.2.2
   H2O + linoleoyl-CoA -> CoA + H+ + linoleate  (cytosol)
   Genes: BAAT or ENSPCIG00000024095 or LOC110208356 or ACOT7

51. HMR_0402, EC 3.1.2.2
   gamma-linolenoyl-CoA + H2O -> CoA + gamma-linolenate + H+  (cytosol)
   Genes: BAAT or ENSPCIG00000024095 or LOC110208356 or ACOT7

52. Palmitoyl Coenzyme A Hydrolase, EC 3.1.2.2
   dihomo-gamma-linolenoyl-CoA + H2O -> CoA + dihomo-gamma-linolenate + H+  (cytosol)
   Genes: BAAT or ENSPCIG00000024095 or LOC110208356 or ACOT7

53. Palmitoyl Coenzyme A Hydrolase, EC 3.1.2.2
   arachidonyl-CoA + H2O -> arachidonate + CoA + H+  (cytosol)
   Genes: BAAT or ENSPCIG00000024095 or LOC110208356 or ACOT7

54. Palmitoyl Coenzyme A Hydrolase, EC 3.1.2.2
   (7Z,10Z,13Z,16Z)-docosatetraenoyl-CoA + H2O -> adrenic acid + CoA + H+  (cytosol)
   Genes: BAAT or ENSPCIG00000024095 or LOC110208356 or ACOT7

55. Palmitoyl Coenzyme A Hydrolase, EC 3.1.2.2
   (9Z,12Z,15Z,18Z)-tetracosatetraenoyl-CoA + H2O -> (9Z,12Z,15Z,18Z)-TTA + CoA + H+  (cytosol)
   Genes: BAAT or ENSPCIG00000024095 or LOC110208356 or ACOT7

56. Palmitoyl Coenzyme A Hydrolase, EC 3.1.2.2
   (6Z,9Z,12Z,15Z,18Z)-tetracosapentaenoyl-CoA + H2O -> (6Z,9Z,12Z,15Z,18Z)-TPA + CoA + H+  (cytosol)
   Genes: BAAT or ENSPCIG00000024095 or LOC110208356 or ACOT7

57. Palmitoyl Coenzyme A Hydrolase, EC 3.1.2.2
   (4Z,7Z,10Z,13Z,16Z)-docosapentaenoyl-CoA + H2O -> (4Z,7Z,10Z,13Z,16Z)-DPA + CoA + H+  (cytosol)
   Genes: BAAT or ENSPCIG00000024095 or LOC110208356 or ACOT7

58. Palmitoyl Coenzyme A Hydrolase, EC 3.1.2.2
   (11Z,14Z)-eicosadienoyl-CoA + H2O -> (11Z,14Z)-eicosadienoic acid + CoA + H+  (cytosol)
   Genes: BAAT or ENSPCIG00000024095 or LOC110208356 or ACOT7

59. Palmitoyl Coenzyme A Hydrolase, EC 3.1.2.2
   (13Z,16Z)-docosadienoyl-CoA + H2O -> (13Z,16Z)-docosadienoic acid + CoA + H+  (cytosol)
   Genes: BAAT or ENSPCIG00000024095 or LOC110208356 or ACOT7

60. Palmitoyl Coenzyme A Hydrolase, EC 3.1.2.2
   10,13,16-docosatrienoyl-CoA + H2O -> 10,13,16-docosatriynoic acid + CoA + H+  (cytosol)
   Genes: BAAT or ENSPCIG00000024095 or LOC110208356 or ACOT7

61. HMR_3009, EC 3.1.2.2
   H2O + propanoyl-CoA -> CoA + H+ + propanoate  (peroxisome)
   Genes: BAAT or ENSPCIG00000024095 or LOC110208356 or ACOT7
   Evidence: PMID 11013297

62. Choloyl Coenzyme A Hydrolase, EC 3.1.2.27
   acetyl-CoA + H2O -> acetate + CoA + H+  (peroxisome)
   Genes: ACOT8
   Evidence: PMID 10092594, 16756494

63. HMR_3476
   formyl-CoA + H2O -> CoA + formate + H+  (peroxisome)
   Evidence: PMID 9166898

64. HMR_3477
   formyl-CoA + H2O -> CoA + formate + H+  (cytosol)
   Evidence: PMID 9166898

Genes: ACOT9, BAAT, ENSPCIG00000024095, LOC110208356, ACOT7, ACOT8

Subsystem: Acyl-CoA hydrolysis